Organism: Bordetella genomosp. 11. Proteins placed by automatic annotation (unreviewed entries).

Other members. Genes: CAL28_22665 (A0A261UJE7)

Pathway: pectin degradation (glycan metabolism) in Bordetella genomosp. 11.
